A KEGG organism pathway
Organism: Lactobacillus jensenii (Prokaryotes > Bacteria > Bacilli > Lactobacillus)
The steps and any description are KEGG's general ones. This genome's genes are matched to them by orthology.

## Reaction sequence 1
1. Acetyl-CoA <=> Acetyl phosphate. Acetyl-CoA + Orthophosphate <=> CoA + Acetyl phosphate (R00230, EC 2.3.1.8). Catalysed by phosphate acetyltransferase: BUE77_03335.
2. Acetyl phosphate <=> Acetate. ATP + Acetate <=> ADP + Acetyl phosphate (R00315, EC 2.7.2.1). Catalysed by acetate kinase: BUE77_03510.

Name of this pathway: Taurine and hypotaurine metabolism - Lactobacillus jensenii
KEGG pathway lje00430
Class: Metabolism > Metabolism of other amino acids

## Modules complete in this genome
Phosphate acetyltransferase-acetate kinase pathway, acetyl-CoA => acetate (M00579)
